Tryptophan metabolism in Clostridium tyrobutyricum UC7086
Subsystem of AGORA2 Clostridium tyrobutyricum UC7086, a genome-scale metabolic model of Clostridium tyrobutyricum UC7086, version 2.01. It holds 14 reactions and 20 genes.

- 3-hydroxy-L-kynurenine + H+ => 3-Hydroxykynurenamine + CO2 in the cytosol. 3-Hydroxykynurenamine Decarboxy-Lyase (EC 1.1.1.59), encoded by aspD [WP_017750425.1].
- (5-hydroxyindol-3-yl)acetaldehyde + H2O + O2 => 5-Hydroxyindoleacetate + Hydrogen peroxide + H+ in the cytosol. 5-Hydroxyindoleacetaldehyde:Oxygen Oxidoreductase (EC 1.2.3.1), encoded by CTK_RS03860 [WP_017753085.1].
- 2 Acetyl-CoA <=> Acetoacetyl-CoA + CoA in the cytosol. Acetyl Coenzyme A C-Acetyltransferase (EC 2.3.1.9), encoded by (B380_RS0111340 or B380_RS0107000) or (WP_026093951.1 or B380_RS0111340 or B380_RS0107000 or CTK_RS00800 [WP_017751772.1]).
- chorismate + L-glutamine => anthranilate + L-glutamate + H+ + Pyruvate in the cytosol. anthranilate synthase (EC 4.1.3.27), encoded by 1212547.3.1196_1.peg or 1212547.3.1197_2.peg.
- anthranilate + 5-Phospho-alpha-D-ribose 1-diphosphate => Diphosphate + N-(5-Phospho-D-ribosyl)anthranilate in the cytosol. anthranilate phosphoribosyltransferase (EC 2.4.2.18), encoded by 1212547.3.1198_5.peg.
- N-(5-Phospho-D-ribosyl)anthranilate <=> 1-(2-Carboxyphenylamino)-1-deoxy-D-ribulose 5-phosphate in the cytosol. phosphoribosylanthranilate isomerase (EC 5.3.1.24), encoded by 1212547.3.1200_6.peg.
- 1-(2-Carboxyphenylamino)-1-deoxy-D-ribulose 5-phosphate + H+ => C-(3-Indolyl)-glycerol 3-phosphate + CO2 + H2O in the cytosol. indole-3-glycerol-phosphate synthase (EC 4.1.1.48), encoded by 1212547.3.1199_9.peg.
- C-(3-Indolyl)-glycerol 3-phosphate + L-serine => Glyceraldehyde 3-phosphate + H2O + L-tryptophan in the cytosol. tryptophan synthase (indoleglycerol phosphate) (EC 4.2.1.20), encoded by 1212547.3.1201_11.peg or 1212547.3.1202_10.peg.
- C-(3-Indolyl)-glycerol 3-phosphate <=> Glyceraldehyde 3-phosphate + Indole in the cytosol. (1S,2R)-1-C-(indol-3-yl)glycerol 3-phosphate (EC 4.2.1.20), encoded by (B380_RS0106120 and B380_RS0106125) or B380_RS0112320.
- Indole + L-serine => H2O + L-tryptophan in the cytosol. tryptophan synthase (indole) (EC 4.2.1.122, 4.2.1.20), encoded by (B380_RS0106120 and B380_RS0106125) or B380_RS0112320.
- chorismate + Ammonium => anthranilate + H2O + H+ + Pyruvate in the cytosol. anthranilate synthase 2 (EC 4.1.3.27), encoded by B380_RS0106100 and B380_RS0106095.
- 5-(beta-Formylethyl)-4,6-dihydroxypicolinate + H2O + NADP+ <=> 5-(beta-Carboxyethyl)-4,6-dihydroxypicolinate + 2 H+ + NADPH in the cytosol. 5-(2-Formylethyl)-4,6-dihydroxypicolinate: NADP+ Oxidoreductase, encoded by CTK_RS12150 [WP_017751186.1] or B380_RS0103975.
- 5-(beta-Formylethyl)-4,6-dihydroxypicolinate + H2O + NAD+ <=> 5-(beta-Carboxyethyl)-4,6-dihydroxypicolinate + 2 H+ + NADH in the cytosol. 5-(2-Formylethyl)-4,6-dihydroxypicolinate: NAD+ Oxidoreductase, encoded by CTK_RS12150 [WP_017751186.1] or B380_RS0103975.
- 3-hydroxyanthranilate <=> 2-Aminophenol + CO2 in the cytosol. 3-Hydroxyanthranilate carboxylyase, encoded by aspD [WP_017750425.1].